Pathway: Ascorbate and aldarate metabolism - Lycorma delicatula (spotted lanternfly)
KEGG pathway lda00053
Organism: Lycorma delicatula (spotted lanternfly) (Eukaryotes > Animals > Insects > other Insecta)
Projected from a reference pathway through KEGG orthologs, so not all of it need apply to this organism.
Only part of this genome's gene assignments is listed here.
Class: Metabolism > Carbohydrate metabolism

Reactions:
UDP-glucose => UDP-glucuronate. UDP-glucose + H2O + 2 NAD+ <=> UDP-glucuronate + 2 NADH + 2 H+ (R00286, EC 1.1.1.22). Catalysed by UDPglucose 6-dehydrogenase: sgl (142328654).
UDP-glucuronate <=> beta-D-Glucuronoside. UDP-glucuronate + ROH <=> UDP + beta-D-Glucuronoside (R01383, EC 2.4.1.17). Catalysed by glucuronosyltransferase: 142322350, 142322947, 142324411.
D-Glucuronate <=> L-Gulonate. L-Gulonate + NADP+ <=> D-Glucuronate + NADPH + H+ (R01481, EC 1.1.1.2). Catalysed by alcohol dehydrogenase (NADP+): 142325043, 142325186, 142329252.
myo-Inositol => D-Glucuronate. myo-Inositol + Oxygen <=> D-Glucuronate + H2O (R01184, EC 1.13.99.1). Catalysed by inositol oxygenase: Miox (142330042).
UDP-glucuronate => D-Glucuronate. UDP-glucuronate + H2O <=> UDP + D-Glucuronate (R08615, EC 2.4.1.17). Catalysed by glucuronosyltransferase: 142322350, 142322947, 142324411.
D-Glucuronolactone <=> D-Glucarate. D-Glucuronolactone + NAD+ + 2 H2O <=> D-Glucarate + NADH + H+ (R02957, EC 1.2.1.3). Catalysed by aldehyde dehydrogenase (NAD+): Aldh (142321880), 142333005; aldehyde dehydrogenase family 7 member A1: Aldh7A1 (142323785).
2,5-Dioxopentanoate <=> 2-Oxoglutarate. 2,5-Dioxopentanoate + NADP+ + H2O <=> 2-Oxoglutarate + NADPH + H+ (R00264, EC 1.2.1.3). Catalysed by aldehyde dehydrogenase (NAD+): Aldh, 142333005.
